Pathway: Integrated stress response (ISR) signaling pathway - Pseudodesulfovibrio cashew
KEGG pathway psel04156
Organism: Pseudodesulfovibrio cashew (Prokaryotes > Bacteria > Thermodesulfobacteriota > Pseudodesulfovibrio)
The steps and any description are KEGG's general ones. This genome's genes are matched to them by orthology.
Class: Cellular Processes > Cell growth and death

Genes:
* htpG (GM415_06295): molecular chaperone HtpG [K04079]
* GM415_04555: tRNA-Ile [K14230]
* GM415_14170: tRNA-Met [K14230]
* GM415_16625: tRNA-Met [K14230]
* dnaK (GM415_16660): molecular chaperone DnaK [K04043]
* groL (GM415_02055): chaperonin GroEL [K04077; EC 5.6.1.7]
* groL (GM415_08605): chaperonin GroEL [K04077; EC 5.6.1.7]
